3-deoxy-D-manno-octulosonate biosynthesis in Lampropedia aestuarii

Class: Carbohydrate biosynthesis. Proteins placed by automatic annotation (unreviewed entries).

Sub-pathway: 3-deoxy-D-manno-octulosonate from D-ribulose 5-phosphate
Step 2 of 3: 3-deoxy-8-phosphooctulonate synthase (EC 2.5.1.55). Genes: kdsA (E8K88_02365, A0A4S5BTX3)
  D-arabinose 5-phosphate + phosphoenolpyruvate + H2O = 3-deoxy-alpha-D-manno-2-octulosonate-8-phosphate + phosphate [RHEA:14053]
